L-threonine biosynthesis in Streptomyces radiopugnans

Class: Amino-acid biosynthesis. Proteins placed by automatic annotation (unreviewed entries).

Sub-pathway: L-threonine from L-aspartate
Step 1 of 5: aspartate kinase (EC 2.7.2.4). Genes: SAMN05216481_103332 (A0A1H9CN93)
  L-aspartate + ATP = 4-phospho-L-aspartate + ADP [RHEA:23776]
Step 2 of 5: aspartate-semialdehyde dehydrogenase (EC 1.2.1.11). Genes: asd (SAMN05216481_11852, A0A1H9JKQ8)
  L-aspartate 4-semialdehyde + phosphate + NADP(+) = 4-phospho-L-aspartate + NADPH + H(+) [RHEA:24284]
Step 3 of 5: homoserine dehydrogenase (EC 1.1.1.3). Genes: SAMN05216481_113112 (A0A1H9IAN7)
  L-homoserine + NAD(+) = L-aspartate 4-semialdehyde + NADH + H(+) [RHEA:15757]
  L-homoserine + NADP(+) = L-aspartate 4-semialdehyde + NADPH + H(+) [RHEA:15761]
Step 4 of 5: homoserine kinase (EC 2.7.1.39). Genes: thrB (SAMN05216481_113110, A0A1H9IB06)
  L-homoserine + ATP = O-phospho-L-homoserine + ADP + H(+) [RHEA:13985]
Step 5 of 5: threonine synthase (EC 4.2.3.1). Genes: SAMN05216481_113111 (A0A1H9IAN8)
  O-phospho-L-homoserine + H2O = L-threonine + phosphate [RHEA:10840]
